Organism: Glycine max
Source: MapMan bin assignment (MapMan store resource 533)

Genes assigned to this bin (2):
- LOC100813690 (tobamovirus multiplication protein 2B)
- LOC100819701 (tobamovirus multiplication protein 2B)

MapMan bin: External stimuli response > virus > tobamovirus multiplication > replication host factor (TOM2B)
Identifier: 26.11.2.3
Parent bin: External stimuli response > virus > tobamovirus multiplication
